One subsystem of phaeogem Undaria pinnatifida, a genome-scale metabolic model of Undaria pinnatifida: 14 reactions and 38 genes.

1. RXN-17850
   an N-terminal-L-methionyl-L-asparaginyl-[protein] + acetyl-CoA -> an N-terminal-Nα-acetyl-L-methionyl-L-asparaginyl-[protein] + CoA + H+  (cytosol)
   Genes: UNPIN0262CG0060

2. RXN-17892
   an N-terminal-Nα-acetyl-L-methionyl-L-asparaginyl-[protein] + H2O -> an N-terminal L-asparaginyl-[protein] + N-acetyl-L-methionine  (cytosol)
   Genes: (predicted_SJ02307_vs_LG05) or (predicted_D_herbacea_M_contig54_12550_1_vs_LG05) or (predicted_S_polyschides_M_contig3882_12091_1_vs_LG05) or (predicted_H_elongata_contig87238_16268_1_vs_LG05) or (predicted_S_latissima_F_contig49_12392_1_vs_LG05) or (predicted_H_elongata_contig103954_332_1_vs_LG05) or (predicted_Ecto_sp13_S_contig3448_11496_1_vs_LG05) or (predicted_Ecto_sp2_M_contig1509_3396_1_vs_LG05) or (predicted_S_dermatodea_contig6155_14142_1_vs_LG05) or (predicted_D_dudresnayi_contig4486_18920_1_vs_LG05)

3. RXN-17849
   an N-terminal L-asparaginyl-[protein] + H2O -> an N-terminal L-aspartyl-[protein] + ammonium  (cytosol)
   Genes: UNPIN0480CG0060

4. RXN-17889
   an L-arginyl-[tRNAArg] + an N-terminal L-aspartyl-[protein] -> a tRNAArg + an N-terminal L-arginiyl-L-aspartyl-[protein] + H+  (cytosol)
   Genes: UNPIN3528CG0020 and UNPIN2458CG0020 and UNPIN3044CG0020

5. RXN-17851
   an N-terminal-L-methionyl-L-glutaminyl-[protein] + acetyl-CoA -> an N-terminal Nα-acetyl-L-methionyl-L-glutaminyl-[protein] + CoA + H+  (cytosol)
   Genes: UNPIN0262CG0060

6. RXN-17893
   an N-terminal Nα-acetyl-L-methionyl-L-glutaminyl-[protein] + H2O -> an N-terminal L-glutaminyl-[protein] + N-acetyl-L-methionine  (cytosol)
   Genes: (predicted_SJ02307_vs_LG05) or (predicted_D_herbacea_M_contig54_12550_1_vs_LG05) or (predicted_S_polyschides_M_contig3882_12091_1_vs_LG05) or (predicted_H_elongata_contig87238_16268_1_vs_LG05) or (predicted_S_latissima_F_contig49_12392_1_vs_LG05) or (predicted_H_elongata_contig103954_332_1_vs_LG05) or (predicted_Ecto_sp13_S_contig3448_11496_1_vs_LG05) or (predicted_Ecto_sp2_M_contig1509_3396_1_vs_LG05) or (predicted_S_dermatodea_contig6155_14142_1_vs_LG05) or (predicted_D_dudresnayi_contig4486_18920_1_vs_LG05)

7. RXN-17879
   an N-terminal L-glutaminyl-[protein] + H2O -> an N-terminal L-glutamyl-[protein] + ammonium  (cytosol)
   Genes: UNPIN1026CG0010 and UNPIN1427CG0010

8. RXN-17888
   an L-arginyl-[tRNAArg] + an N-terminal L-glutamyl-[protein] -> a tRNAArg + an N-terminal L-arginiyl-L-glutamyl-[protein] + H+  (cytosol)
   Genes: UNPIN3528CG0020 and UNPIN2458CG0020 and UNPIN3044CG0020

9. RXN-17874
   an N-terminal-L-methionyl-L-cysteinyl-[protein] + H2O -> an N-terminal L-cysteinyl-[protein] + L-methionine  (cytosol)
   Genes: (UNPIN1098CG0010) or (UNPIN0062CG0350) or (UNPIN1813CG0010 and UNPIN0534CG0130) or (UNPIN0438CG0080) or (UNPIN1570CG0010 and UNPIN0165CG0010 and UNPIN1715CG0010) or (UNPIN0582CG0030 and UNPIN2625CG0020 and UNPIN2625CG0060 and UNPIN2883CG0010 and UNPIN1561CG0010) or (UNPIN0059CG0260) or (UNPIN0506CG0060) or (UNPIN0581CG0030) or (UNPIN1570CG0010) or (UNPIN0582CG0030) or (UNPIN2625CG0020 and UNPIN2625CG0060 and UNPIN2883CG0010) or (UNPIN0444CG0100) or (UNPIN0444CG0090 and UNPIN0517CG0040) or (UNPIN1449CG0030 and UNPIN0462CG0150)

10. RXN-17881
   an N-terminal L-cysteinyl-[protein] + hydrogen peroxide -> an N-terminal 3-sulfeno-L-alanyl-[protein] + H2O  (cytosol)

11. RXN-17882
   an N-terminal 3-sulfeno-L-alanyl-[protein] + hydrogen peroxide -> an N-terminal 3-sulfino-L-alanyl-[protein] + H2O  (cytosol)

12. RXN-17883
   an N-terminal 3-sulfino-L-alanyl-[protein] + hydrogen peroxide -> an N-terminal 3-sulfo-L-alanyl-[protein] + H2O + H+  (cytosol)

13. RXN-17891
   an L-arginyl-[tRNAArg] + an N-terminal 3-sulfo-L-alanyl-[protein] -> a tRNAArg + an N-terminal L-arginiyl-3-sulfo-L-alanyl-[protein] + H+  (cytosol)
   Genes: UNPIN3528CG0020 and UNPIN2458CG0020 and UNPIN3044CG0020

14. RXN-17890
   an L-arginyl-[tRNAArg] + an N-terminal 3-sulfino-L-alanyl-[protein] -> a tRNAArg + an N-terminal L-arginiyl-3-sulfino-L-alanyl-[protein] + H+  (cytosol)
   Genes: UNPIN3528CG0020 and UNPIN2458CG0020 and UNPIN3044CG0020

Subsystem: Arg/N-end rule pathway (eukaryotic)